Bacterial secretion system - Rhizobium esperanzae
KEGG pathway rez03070
Organism: Rhizobium esperanzae (Prokaryotes > Bacteria > Alphaproteobacteria > Rhizobium)
The steps and any description are KEGG's general ones. This genome's genes are matched to them by orthology.
Class: Environmental Information Processing > Membrane transport

Genes:
- AMJ99_CH01497: HlyD family secretion protein [K11003]
- AMJ99_CH01496: ABC transporter ATP-binding protein [K11004]
- AMJ99_PB00089: type III secretion system HrcJ/YscJ/FliF family lipoprotein [K03222]
- AMJ99_PB00094: type III secretion system FliP/YscR family protein [K03226]
- AMJ99_PB00096: type III secretion system inner membrane protein [K03228]
- AMJ99_PB00097: type III secretion system substrate-exporter protein [K03229]
- AMJ99_PB00099: type III secretion system FHIPEP family protein [K03230]
- AMJ99_PB00092: type III secretion system HrcN/FliI/YscN family ATP synthase protein [K03224; EC 7.4.2.8]
- AMJ99_PB00093: type III secretion system FliN/YscQ/HrcQ family protein [K03225]
- AMJ99_PB00091: type III secretion system HrpE/YscL family / Nodulation NolV protein [K03223]
- secDF-2 (AMJ99_CH01958): preprotein translocase subunit SecDF 2 [K12257]
- secDF-1 (AMJ99_CH00666): preprotein translocase subunit SecDF 1 [K12257]
- secE (AMJ99_CH01773): preprotein translocase subunit SecE [K03073]
- AMJ99_CH02315: preprotein translocase SecG subunit protein [K03075]
- secY (AMJ99_CH01811): preprotein translocase subunit SecY [K03076]
- yajC (AMJ99_CH01957): preprotein translocase YajC [K03210]
- oxaA (AMJ99_CH00451): membrane protein insertase OxaA/YidC [K03217]
- secA (AMJ99_CH04043): preprotein translocase subunit SecA [K03070; EC 7.4.2.8]
- AMJ99_CH04229: signal recognition particle-docking FtsY protein [K03110]
- secB (AMJ99_CH00006): preprotein translocase subunit SecB [K03071]
- ffh (AMJ99_CH04233): signal recognition particle protein [K03106; EC 3.6.5.4]
- tatA (AMJ99_CH01946): Sec-independent protein translocase protein TatA [K03116]
- tatB (AMJ99_CH01947): Sec-independent protein translocase protein TatB [K03117]
- tatC (AMJ99_CH01948): Sec-independent protein translocase protein TatC [K03118]
- virB1-2 (AMJ99_PD00672): type IV secretion system protein VirB1 2 [K03194]
- virB1-1 (AMJ99_PB00171): type IV secretion system protein VirB1 1 [K03194]
- virB2-2 (AMJ99_PD00671): type IV secretion system protein VirB2 2 [K03197]
- virB2-1 (AMJ99_PB00172): type IV secretion system protein VirB2 1 [K03197]
- virB3-2 (AMJ99_PD00670): type IV secretion system protein VirB3 2 [K03198]
- virB3-1 (AMJ99_PB00173): type IV secretion system protein VirB3 1 [K03198]
- virB5-2 (AMJ99_PD00668): type IV secretion system protein VirB5 2 [K03200]
- virB5-1 (AMJ99_PB00175): type IV secretion system protein VirB5 1 [K03200]
- virB7 (AMJ99_PB00178): type IV secretion system lipoprotein VirB7 [K03202]
- virB9-2 (AMJ99_PD00664): type IV secretion system protein VirB9 2 [K03204]
- virB9-1 (AMJ99_PB00180): type IV secretion system protein VirB9 1 [K03204]
- virB6-2 (AMJ99_PD00666): type IV secretion system protein VirB6 2 [K03201]
- virB6-1 (AMJ99_PB00177): type IV secretion system protein VirB6 1 [K03201]
- virB8-2 (AMJ99_PD00665): type IV secretion system protein VirB8 2 [K03203]
- virB8-1 (AMJ99_PB00179): type IV secretion system protein VirB8 1 [K03203]
- virB10-2 (AMJ99_PD00663): type IV secretion system protein VirB10 2 [K03195]
- virB10-1 (AMJ99_PB00181): type IV secretion system protein VirB10 1 [K03195]
- virB4-2 (AMJ99_PD00669): type IV secretion system protein VirB4 2 [K03199; EC 7.4.2.8]
- virB4-1 (AMJ99_PB00174): type IV secretion system protein VirB4 1 [K03199; EC 7.4.2.8]
- virB11-2 (AMJ99_PD00662): type IV secretion system protein VirB11 2 [K03196; EC 7.4.2.8]
- virB11-1 (AMJ99_PB00182): type IV secretion system protein VirB11 1 [K03196; EC 7.4.2.8]
- traG-2 (AMJ99_PD00647): conjugal transfer coupling protein TraG 2 [K03205; EC 7.4.2.8]
- traG-1 (AMJ99_PB00194): conjugal transfer coupling protein TraG 1 [K03205; EC 7.4.2.8]
- AMJ99_PB00219: type VI secretion system Rhs element Vgr family protein [K11904]
- AMJ99_PB00223: virulence factor secretion protein [K11903]
- AMJ99_PB00232: type VI secretion system IcmF family protein [K11891]
- AMJ99_PB00231: type VI secretion system DotU/OmpA/MotB outer membrane protein [K11892]
- AMJ99_PB00230: type VI protein secretion system FHA domain-containing protein [K11913]
